KBase model GCF_000499765.1: Lipopolysaccharide biosynthesis
Organism: Methanobacterium sp. MB1
18 reactions.
The model file names no subsystems; reactions are grouped by the subsystem or pathway that their identifiers have in BiGG, VMH, KEGG or MetaCyc, so a group may be only a fragment of its pathway.

- H2O + Phosphoenolpyruvate + D-Arabinose5-phosphate -> Phosphate + 3-Deoxy-D-manno-octulosonate8-phosphate in the cytosol. phosphoenolpyruvate:D-arabinose-5-phosphate C-(1-carboxyvinyl)transferase (phosphate-hydrolysing, 2-carboxy-2-oxoethyl-forming) (EC 2.5.1.55, 4.1.2.16), no gene assigned.
- H2O + 3-Deoxy-D-manno-octulosonate8-phosphate -> Phosphate + KDO in the cytosol. 3-Deoxy-D-manno-octulosonate-8-phosphate 8-phosphohydrolase (EC 3.1.3.45), no gene assigned.
- CTP + KDO -> PPi + H+ + CMP-KDO in the cytosol. CTP:3-deoxy-D-manno-octulosonate cytidylyltransferase (EC 2.7.7.38), no gene assigned.
- CMP-KDO + KDO-lipid IV(A) -> CMP + H+ + kdo2-lipid iva in the cytosol. CMP-3-deoxy-D-manno-oct-2-ulosonate:(KDO)-lipid IVA 3-deoxy-D-manno-oct-2-ulosonate transferase (EC 2.4.99.13), no gene assigned.
- kdo2-lipid iva + Dodecanoyl-ACP -> Lauroyl-KDO2-lipid IV(A) + ACP in the cytosol. Endotoxin Synthesis (lauroyl transferase) (EC 2.3.1.-, 2.3.1.241), no gene assigned.
- Lauroyl-KDO2-lipid IV(A) + Myristoyl-ACP -> kdo2-lipid a + ACP in the cytosol. Endotoxin Synthesis (myristoyl transferase) (EC 2.3.1.-), no gene assigned.
- CMP-KDO + Lipid IV(A) -> CMP + H+ + KDO-lipid IV(A) in the cytosol. CMP-3-deoxy-D-manno-oct-2-ulosonate:lipid IVA 3-deoxy-D-manno-oct-2-ulosonate transferase (EC 2.4.99.12), no gene assigned.
- UDP-N-acetylglucosamine + H+ + HMA -> UDP-3-O-(beta-hydroxymyristoyl)-N-acetylglucosamine + ACP in the cytosol. (R)-3-Hydroxytetradecanoly-[acyl-carrier-protein]:UDP-N-acetyl-glucosamine 3-O-(3-hydroxytetradecanoyl)transferase (EC 2.3.1.129), no gene assigned.
- H2O + UDP-3-O-(beta-hydroxymyristoyl)-N-acetylglucosamine -> Acetate + UDP-3-O-(beta-hydroxymyristoyl)-D-glucosamine in the cytosol. UDP-3-O-[(3R)-3-hydroxymyristoyl]-N-acetylglucosamine amidohydrolase (EC 3.5.1.108), no gene assigned.
- UDP-3-O-(beta-hydroxymyristoyl)-D-glucosamine + HMA -> UDP-2,3-bis(3-hydroxytetradecanoyl)glucosamine + ACP in the cytosol. (3R)-3-hydroxymyristoyl-[acyl-carrier protein]:UDP-3-O-[(3R)-3-hydroxymyristoyl]-alpha-D-glucosamine N-acetyltransferase (EC 2.3.1.191), no gene assigned.
- H2O + UDP-2,3-bis(3-hydroxytetradecanoyl)glucosamine -> 2 H+ + UMP + Lipid X in the cytosol. UDP-2,3-bis[(3R)-3-hydroxymyristoyl]-alpha-D-glucosamine 2,3-bis[(3R)-3-hydroxymyristoyl]-beta-D-glucosaminyl 1-phosphate phosphohydrolase (EC 3.6.1.54), no gene assigned.
- UDP-2,3-bis(3-hydroxytetradecanoyl)glucosamine + Lipid X -> UDP + Lipid A disaccharide in the cytosol. UDP-2,3-bis(3-hydroxytetradecanoyl)glucosamine:2,3-bis-(3-hydroxytetradecanoyl)-alpha-D-glucosaminyl-1-phosphate 2,3-bis(3-hydroxytetradecanoyl)-glucosaminyltransferase (EC 2.4.1.182), no gene assigned.
- ATP + Lipid A disaccharide -> ADP + H+ + Lipid IV(A) in the cytosol. ATP:2,3,2',3'-tetrakis(3-hydroxytetradecanoyl)-D-glucosaminyl-beta-D-1,6-glucosaminyl-alpha-phosphate 4-O'-phosphotransferase (EC 2.7.1.130), no gene assigned.
- Sedoheptulose7-phosphate -> D-Glycero-D-manno-heptose7-phosphate in the cytosol. D-glycero-beta-D-manno-heptose-7-phosphate aldose-ketose-isomerase (EC 5.3.1.28), no gene assigned.
- ATP + D-Glycero-D-manno-heptose7-phosphate -> ADP + H+ + D-Glycero-D-manno-heptose1-7-bisphosphate in the cytosol. ATP:D-glycero-beta-D-manno-heptose 7-phosphate 1-phosphotransferase (EC 2.7.1.167), no gene assigned.
- H2O + D-Glycero-D-manno-heptose1-7-bisphosphate -> Phosphate + D-Glycero-D-manno-heptose1-phosphate in the cytosol. D-glycero-beta-D-manno-heptose 1,7-bisphosphate 7-phosphohydrolase (EC 3.1.3.82), no gene assigned.
- ATP + D-Glycero-D-manno-heptose1-phosphate -> PPi + ADP-D-glycero-D-manno-heptose in the cytosol. ATP:D-glycero-beta-D-manno-heptose 1-phosphate adenylyltransferase (EC 2.7.7.70), no gene assigned.
- ADP-D-glycero-D-manno-heptose -> ADP-L-glycero-D-manno-heptose in the cytosol. ADP-D-glycero-D-manno-heptose 6-epimerase (EC 5.1.3.20), no gene assigned.